Prephenate biosynthesis in Halobacillus trueperi

Class: Metabolic intermediate biosynthesis. Proteins placed by automatic annotation (unreviewed entries).

Sub-pathway: prephenate from chorismate
Step 1 of 1: chorismate mutase (EC 5.4.99.5). Genes: aroH (DYE48_09150, A0A3D8V9A6)
  chorismate = prephenate [RHEA:13897]
